# Zosma165g00400 targets

Organism: Zostera marina
Source: PlantRegMap
Method: promoter scan with the factor's binding motif, no further support

Genes with the motif in their promoter (287):
Zosma101g00610 Zosma102g00030 Zosma103g00150 Zosma103g00240 Zosma104g00260 Zosma105g00150 Zosma106g00170 Zosma106g00420 Zosma106g00520 Zosma107g00480 Zosma107g00610 Zosma107g00620 Zosma107g00740 Zosma109g00070 Zosma112g00290 Zosma113g00470 Zosma113g00490 Zosma114g00230 Zosma120g00390 Zosma122g00030 Zosma122g00060 Zosma122g00280 Zosma122g00600 Zosma122g00610 Zosma124g00160
Zosma125g00690 Zosma126g00220 Zosma128g00180 Zosma132g00430 Zosma133g00740 Zosma135g00260 Zosma137g00070 Zosma139g00180 Zosma139g00250 Zosma13g01250 Zosma1430g00010 Zosma144g00310 Zosma148g00030 Zosma148g00100 Zosma148g00310 Zosma148g00320 Zosma14g01230 Zosma14g01860 Zosma150g00240 Zosma153g00350 Zosma155g00050 Zosma155g00080 Zosma15g00970 Zosma160g00200 Zosma160g00340
Zosma161g00590 Zosma162g00030 Zosma162g00040 Zosma162g00720 Zosma163g00080 Zosma165g00350 Zosma165g00400 Zosma165g00420 Zosma166g00590 Zosma16g01360 Zosma171g00350 Zosma176g00410 Zosma177g00280 Zosma17g00130 Zosma185g00590 Zosma189g00140 Zosma18g00120 Zosma18g00940 Zosma190g00140 Zosma192g00070 Zosma193g00410 Zosma196g00020 Zosma196g00170 Zosma198g00100 Zosma199g00260
Zosma199g00280 Zosma19g00040 Zosma19g00540 Zosma1g01010 Zosma1g01630 Zosma1g01640 Zosma1g01870 Zosma1g02360 Zosma1g02520 Zosma206g00120 Zosma207g00020 Zosma207g00120 Zosma207g00150 Zosma209g00080 Zosma209g00090 Zosma20g00620 Zosma20g00770 Zosma20g00780 Zosma211g00070 Zosma219g00090 Zosma219g00100 Zosma21g00490 Zosma21g00530 Zosma226g00190 Zosma226g00200
Zosma229g00020 Zosma22g00100 Zosma22g00760 Zosma234g00130 Zosma237g00030 Zosma23g01440 Zosma248g00490 Zosma249g00210 Zosma24g00780 Zosma24g01520 Zosma256g00090 Zosma25g00630 Zosma25g00640 Zosma25g01320 Zosma25g01330 Zosma25g01520 Zosma26g00060 Zosma26g00070 Zosma26g00540 Zosma26g01080 Zosma273g00080 Zosma273g00120 Zosma277g00210 Zosma27g01180 Zosma280g00120
Zosma281g00040 Zosma283g00100 Zosma283g00110 Zosma286g00160 Zosma288g00050 Zosma28g00170 Zosma28g00920 Zosma28g01160 Zosma28g01170 Zosma297g00020 Zosma29g00120 Zosma29g00620 Zosma29g00950 Zosma29g01110 Zosma29g01440 Zosma29g01450 Zosma29g01680 Zosma2g01980 Zosma2g02470 Zosma2g02880 Zosma304g00030 Zosma307g00120 Zosma307g00280 Zosma30g00820 Zosma30g01320
Zosma310g00160 Zosma310g00170 Zosma318g00080 Zosma31g00300 Zosma31g00750 Zosma32g00080 Zosma32g00090 Zosma32g00510 Zosma33g00120 Zosma33g00490 Zosma33g00500 Zosma33g00690 Zosma33g00720 Zosma33g01080 Zosma344g00070 Zosma34g00610 Zosma34g01120 Zosma36g00100 Zosma373g00100 Zosma373g00130 Zosma373g00140 Zosma375g00050 Zosma376g00050 Zosma387g00030 Zosma38g00600
Zosma38g00610 Zosma397g00050 Zosma3g00450 Zosma3g01360 Zosma3g01660 Zosma3g02030 Zosma3g02100 Zosma408g00140 Zosma408g00150 Zosma408g00180 Zosma40g00440 Zosma41g00950 Zosma42g00480 Zosma42g00630 Zosma431g00080 Zosma44g01190 Zosma44g01200 Zosma44g01470 Zosma44g01480 Zosma44g01610 Zosma45g00280 Zosma45g00310 Zosma47g00060 Zosma47g00070 Zosma47g00490
Zosma48g00750 Zosma4g00010 Zosma4g02110 Zosma50g00750 Zosma50g00760 Zosma52g01110 Zosma52g01120 Zosma54g00100 Zosma56g00020 Zosma56g00830 Zosma56g01150 Zosma586g00010 Zosma58g00130 Zosma59g00410 Zosma59g00430 Zosma5g01710 Zosma5g01890 Zosma5g01930 Zosma5g02190 Zosma5g02200 Zosma6044g00020 Zosma62g00250 Zosma63g00150 Zosma63g00260 Zosma63g00340
Zosma64g00700 Zosma64g00710 Zosma64g00720 Zosma68g00040 Zosma68g00550 Zosma68g00770 Zosma69g00910 Zosma69g00930 Zosma6g01700 Zosma6g02050 Zosma72g00250 Zosma72g00540 Zosma75g00380 Zosma75g00390 Zosma76g00690 Zosma76g01040 Zosma78g00090 Zosma78g00450 Zosma79g00070 Zosma79g00570 Zosma79g00580 Zosma79g00610 Zosma7g00050 Zosma7g00210 Zosma7g00360
Zosma7g01380 Zosma7g01460 Zosma7g01530 Zosma80g00170 Zosma80g00240 Zosma81g00800 Zosma81g01060 Zosma82g00560 Zosma84g00430 Zosma85g00410 Zosma860g00020 Zosma86g00200 Zosma86g00210 Zosma87g00130 Zosma89g00080 Zosma89g00090 Zosma89g00350 Zosma89g00360 Zosma8g01330 Zosma91g00170 Zosma91g00760 Zosma91g00770 Zosma92g00810 Zosma93g00430 Zosma93g00960
Zosma94g00460 Zosma94g00470 Zosma968g00010 Zosma96g00750 Zosma97g00340 Zosma9971g00010 Zosma99g00240 Zosma99g00460 Zosma99g00960 Zosma99g00970 Zosma9g00230 Zosma9g01650
